Predicted complex GJA3-GJB2-GJB3-GJB5 and others
Organism: Homo sapiens
Complex Portal accession: CPX-15540

Components:
- GJB3 (Gap junction beta-3 protein, UniProt O75712)
- GJB5 (Gap junction beta-5 protein, UniProt O95377)
- GJB2 (Gap junction beta-2 protein, UniProt P29033)
- PRND (Prion-like protein doppel, UniProt Q9UKY0)
- GJA3 (Gap junction alpha-3 protein, UniProt Q9Y6H8)

hu.MAP: huMAP3_13713.1
Evidence: machine learning method evidence used in automatic assertion (ECO:0008004)